Regulon: ERF7 targets
Species: Solanum lycopersicum
Database: PlantRegMap
Transcription factor gene: Solyc07g064890.1
Product: ethylene response factor F.2
Method: promoter motif matches that lie in conserved elements or pass the FunTFBS conservation filter

Targets with a functional binding site (FunTFBS) (522):
ABCI5, ACI39, ats1, CDKC, CHRD, CMT2, CrtR-b2, CTR1, DNAJ, Dof22, ERF-F7, fw2.2, GAL83, GGPS, GID2, Hsp90-1, IMPCHase, LAX1, MBF1, MED6, MET1, mMDH2, mpka1;1, OFP19, orf206,
PURA, RanBP1, Solyc00g009040.2, Solyc00g009090.2, Solyc00g024690.1, Solyc00g025520.1, Solyc00g025530.1, Solyc00g026880.1, Solyc00g026890.1, Solyc00g028120.1, Solyc00g071590.1, Solyc00g075440.1, Solyc00g097960.1, Solyc00g129670.1, Solyc00g171710.1, Solyc00g269810.1, Solyc01g005250.2, Solyc01g005860.2, Solyc01g006000.2, Solyc01g006710.2, Solyc01g007760.2, Solyc01g007890.1, Solyc01g008190.2, Solyc01g008260.2, Solyc01g009100.2,
Solyc01g009520.2, Solyc01g010440.2, Solyc01g014280.2, Solyc01g014290.1, Solyc01g015000.2, Solyc01g020120.1, Solyc01g028810.2, Solyc01g058500.2, Solyc01g066610.2, Solyc01g066940.2, Solyc01g068100.2, Solyc01g068330.2, Solyc01g068480.2, Solyc01g079640.2, Solyc01g080470.2, Solyc01g080840.2, Solyc01g086690.2, Solyc01g088630.1, Solyc01g089870.2, Solyc01g091510.2, Solyc01g094700.2, Solyc01g096830.2, Solyc01g097900.1, Solyc01g099220.2, Solyc01g100360.2,
Solyc01g102460.2, Solyc01g103130.1, Solyc01g103850.2, Solyc01g104900.2, Solyc01g105060.2, Solyc01g105700.2, Solyc01g106020.2, Solyc01g107750.2, Solyc01g109070.2, Solyc01g109150.2, Solyc01g110220.1, Solyc01g110990.2, Solyc01g111270.2, Solyc01g111590.2, Solyc01g111780.2, Solyc01g112370.2, Solyc02g005210.2, Solyc02g014130.1, Solyc02g032740.1, Solyc02g032760.1, Solyc02g061720.1, Solyc02g062400.2, Solyc02g062720.2, Solyc02g062910.1, Solyc02g063240.2,
Solyc02g067620.1, Solyc02g069120.2, Solyc02g069790.2, Solyc02g071930.1, Solyc02g072530.1, Solyc02g076730.2, Solyc02g076740.1, Solyc02g077730.2, Solyc02g077780.2, Solyc02g077890.2, Solyc02g078060.1, Solyc02g079380.1, Solyc02g080560.1, Solyc02g080950.1, Solyc02g082180.2, Solyc02g082310.1, Solyc02g083340.2, Solyc02g083840.1, Solyc02g084680.2, Solyc02g085150.2, Solyc02g085320.1, Solyc02g085840.2, Solyc02g086440.2, Solyc02g090180.2, Solyc02g090760.2,
Solyc02g091390.2, Solyc02g091550.1, Solyc02g091670.1, Solyc02g091880.2, Solyc02g091970.2, Solyc02g092500.1, Solyc02g093060.2, Solyc02g093830.2, Solyc02g094180.2, Solyc03g006660.2, Solyc03g007070.2, Solyc03g007310.2, Solyc03g007920.2, Solyc03g019700.1, Solyc03g031950.1, Solyc03g032000.2, Solyc03g032060.1, Solyc03g043660.2, Solyc03g046350.2, Solyc03g078290.2, Solyc03g081220.1, Solyc03g082560.2, Solyc03g093340.2, Solyc03g093970.2, Solyc03g096600.1,
Solyc03g096830.2, Solyc03g098200.2, Solyc03g110910.2, Solyc03g111320.1, Solyc03g114010.1, Solyc03g114170.2, Solyc03g115360.2, Solyc03g115580.2, Solyc03g115680.2, Solyc03g115740.1, Solyc03g117030.1, Solyc03g117100.2, Solyc03g117680.2, Solyc03g119420.2, Solyc03g119570.1, Solyc03g120170.1, Solyc03g121020.2, Solyc03g121330.2, Solyc03g121890.1, Solyc03g123820.1, Solyc04g007740.1, Solyc04g008580.2, Solyc04g008600.2, Solyc04g008680.2, Solyc04g008790.1,
Solyc04g009380.1, Solyc04g009480.1, Solyc04g015140.1, Solyc04g016160.2, Solyc04g017590.1, Solyc04g039620.2, Solyc04g050760.2, Solyc04g050780.1, Solyc04g050990.2, Solyc04g054830.2, Solyc04g058130.2, Solyc04g064590.1, Solyc04g071040.2, Solyc04g071090.2, Solyc04g071100.1, Solyc04g071130.1, Solyc04g071860.2, Solyc04g071920.1, Solyc04g074140.2, Solyc04g074710.2, Solyc04g076100.2, Solyc04g076220.2, Solyc04g076290.2, Solyc04g077530.1, Solyc04g078140.2,
Solyc04g079310.2, Solyc04g079850.1, Solyc04g080130.2, Solyc04g080870.1, Solyc04g080970.2, Solyc04g081140.1, Solyc04g081440.2, Solyc04g081890.1, Solyc04g082000.2, Solyc05g005800.2, Solyc05g006550.2, Solyc05g007150.2, Solyc05g007250.2, Solyc05g007560.2, Solyc05g008410.1, Solyc05g008870.2, Solyc05g009350.2, Solyc05g009850.2, Solyc05g009910.2, Solyc05g010250.1, Solyc05g010790.1, Solyc05g014760.2, Solyc05g015330.1, Solyc05g015580.1, Solyc05g015730.1,
Solyc05g018330.1, Solyc05g018340.2, Solyc05g023610.1, Solyc05g023680.2, Solyc05g023820.2, Solyc05g041220.1, Solyc05g041730.1, Solyc05g044620.1, Solyc05g051340.1, Solyc05g051840.1, Solyc05g052850.2, Solyc05g055110.2, Solyc05g056150.2, Solyc05g056460.2, Solyc06g005390.1, Solyc06g010030.2, Solyc06g010140.1, Solyc06g016760.1, Solyc06g034100.2, Solyc06g036330.1, Solyc06g036600.1, Solyc06g051310.2, Solyc06g051660.1, Solyc06g053700.1, Solyc06g060270.2,
Solyc06g062410.1, Solyc06g064460.2, Solyc06g066070.1, Solyc06g068350.1, Solyc06g068450.1, Solyc06g069520.2, Solyc06g072310.2, Solyc06g073300.1, Solyc06g073980.2, Solyc06g074160.1, Solyc06g076040.2, Solyc06g076050.2, Solyc06g076450.2, Solyc06g076710.1, Solyc06g076900.2, Solyc06g076960.1, Solyc06g082220.2, Solyc06g082870.2, Solyc06g083120.1, Solyc06g083310.2, Solyc06g083430.1, Solyc06g083920.2, Solyc07g005080.1, Solyc07g006070.1, Solyc07g006100.2,
Solyc07g006810.2, Solyc07g007210.2, Solyc07g007830.2, Solyc07g008190.2, Solyc07g017400.2, Solyc07g017990.2, Solyc07g018080.1, Solyc07g021570.1, Solyc07g041070.2, Solyc07g042970.2, Solyc07g047980.1, Solyc07g054560.1, Solyc07g054730.1, Solyc07g062450.2, Solyc07g063140.1, Solyc07g063280.1, Solyc07g064690.1, Solyc07g065470.2, Solyc07g066370.2, Solyc07g066570.2, Solyc08g005190.2, Solyc08g006160.2, Solyc08g006940.2, Solyc08g007370.2, Solyc08g007910.2,
Solyc08g008440.1, Solyc08g013820.2, Solyc08g015700.1, Solyc08g015710.1, Solyc08g015750.1, Solyc08g016170.2, Solyc08g044390.1, Solyc08g045770.1, Solyc08g060940.1, Solyc08g067420.2, Solyc08g067430.2, Solyc08g067540.1, Solyc08g067920.2, Solyc08g068050.2, Solyc08g068880.1, Solyc08g074240.2, Solyc08g074330.1, Solyc08g074380.1, Solyc08g074410.2, Solyc08g074550.2, Solyc08g075650.2, Solyc08g075660.1, Solyc08g075930.2, Solyc08g076860.2, Solyc08g077450.2,
Solyc08g077800.2, Solyc08g078350.1, Solyc08g078990.1, Solyc08g079550.1, Solyc08g081560.1, Solyc08g081630.1, Solyc08g081880.1, Solyc08g082200.2, Solyc08g082650.2, Solyc08g082670.2, Solyc09g005700.2, Solyc09g005710.1, Solyc09g007200.2, Solyc09g008140.2, Solyc09g008820.2, Solyc09g009680.2, Solyc09g009840.1, Solyc09g010690.2, Solyc09g014370.2, Solyc09g015120.2, Solyc09g018910.1, Solyc09g020130.2, Solyc09g037160.1, Solyc09g042600.1, Solyc09g048980.2,
Solyc09g055470.1, Solyc09g060090.2, Solyc09g061430.2, Solyc09g065160.2, Solyc09g072970.2, Solyc09g075220.1, Solyc09g082150.1, Solyc09g082960.1, Solyc09g083100.1, Solyc09g083320.1, Solyc09g089740.2, Solyc09g089980.1, Solyc09g090340.1, Solyc09g090760.2, Solyc09g090830.2, Solyc09g092070.2, Solyc09g092360.2, Solyc09g097790.1, Solyc10g005930.1, Solyc10g008370.2, Solyc10g011670.2, Solyc10g033570.1, Solyc10g039250.1, Solyc10g044580.1, Solyc10g044980.1,
Solyc10g046810.1, Solyc10g047120.1, Solyc10g047200.1, Solyc10g047950.1, Solyc10g051090.1, Solyc10g051340.1, Solyc10g054040.1, Solyc10g054890.1, Solyc10g074520.1, Solyc10g076360.1, Solyc10g078470.1, Solyc10g078540.1, Solyc10g078660.1, Solyc10g078930.1, Solyc10g079190.1, Solyc10g079500.1, Solyc10g079510.1, Solyc10g080120.1, Solyc10g080320.1, Solyc10g081250.1, Solyc10g081780.1, Solyc10g081900.1, Solyc10g081960.1, Solyc10g083260.1, Solyc10g083710.1,
Solyc10g083760.1, Solyc10g083830.1, Solyc10g083880.1, Solyc10g084640.1, Solyc10g084700.1, Solyc10g085070.1, Solyc10g085410.1, Solyc10g085790.1, Solyc10g086340.1, Solyc11g005490.1, Solyc11g005950.1, Solyc11g006190.1, Solyc11g006390.1, Solyc11g006560.1, Solyc11g006680.1, Solyc11g006830.1, Solyc11g008070.1, Solyc11g008380.1, Solyc11g008780.1, Solyc11g010360.1, Solyc11g010510.1, Solyc11g011880.1, Solyc11g011970.1, Solyc11g012130.1, Solyc11g012390.1,
Solyc11g012720.1, Solyc11g013060.1, Solyc11g013190.1, Solyc11g017420.1, Solyc11g019960.1, Solyc11g027700.1, Solyc11g030410.1, Solyc11g030420.1, Solyc11g030640.1, Solyc11g032110.1, Solyc11g039970.1, Solyc11g040110.1, Solyc11g042990.1, Solyc11g043180.1, Solyc11g051160.1, Solyc11g056460.1, Solyc11g056650.1, Solyc11g065160.1, Solyc11g065220.1, Solyc11g065490.1, Solyc11g065630.1, Solyc11g065750.1, Solyc11g065830.1, Solyc11g066020.1, Solyc11g066490.1,
Solyc11g066620.1, Solyc11g066650.1, Solyc11g067090.1, Solyc11g068680.1, Solyc11g069400.1, Solyc11g071370.1, Solyc11g071910.1, Solyc11g071920.1, Solyc11g071990.1, Solyc11g072070.1, Solyc11g072270.1, Solyc11g073080.1, Solyc11g073150.1, Solyc12g007070.1, Solyc12g007110.1, Solyc12g007130.1, Solyc12g008590.1, Solyc12g008780.1, Solyc12g008970.1, Solyc12g008990.1, Solyc12g009210.1, Solyc12g010180.1, Solyc12g010760.1, Solyc12g010890.1, Solyc12g011460.1,
Solyc12g011470.1, Solyc12g013480.1, Solyc12g014120.1, Solyc12g014190.1, Solyc12g014210.1, Solyc12g014280.1, Solyc12g017260.1, Solyc12g038700.1, Solyc12g038710.1, Solyc12g038860.1, Solyc12g040580.1, Solyc12g041950.1, Solyc12g042440.1, Solyc12g043020.1, Solyc12g044610.1, Solyc12g049220.1, Solyc12g049330.1, Solyc12g055760.1, Solyc12g055790.1, Solyc12g056170.1, Solyc12g056760.1, Solyc12g056970.1, Solyc12g062320.1, Solyc12g077540.1, Solyc12g088020.1,
Solyc12g088450.1, Solyc12g088500.1, Solyc12g088630.1, Solyc12g088720.1, Solyc12g088900.1, Solyc12g089290.1, Solyc12g094590.1, Solyc12g095960.1, Solyc12g096560.1, Solyc12g098400.1, Solyc12g098760.1, Solyc12g098770.1, Solyc12g098790.1, Solyc12g098850.1, Solyc12g099560.1, Solyc12g100200.1, Solyc12g100210.1, sps, ST4.1, SWI3D, Ty-6, VPE4

Targets with a motif in a conserved element (717):
Solyc08g061240.1, Solyc05g008560.1, Solyc03g114920.1, Solyc09g064840.2, Solyc08g076730.2, Solyc02g091500.1, Solyc05g054580.2, Solyc09g059310.2, Solyc11g005280.1, Solyc03g007590.2, Solyc09g090380.1, Solyc11g068890.1, Solyc06g084470.2, Solyc11g005660.1, Solyc01g058380.1, Solyc07g065670.1, Solyc02g062360.2, Solyc05g054070.2, Solyc02g082170.1, Solyc11g009090.1, Solyc02g087260.1, Solyc11g030570.1, Solyc10g045180.1, Solyc02g083410.2, Solyc10g006300.2,
Solyc01g095890.2, Solyc11g005130.1, Solyc07g040940.2, Solyc02g078030.1, Solyc08g076610.2, Solyc05g053440.2, Solyc02g089070.2, Solyc12g010430.1, Solyc07g065040.2, Solyc04g010080.2, Solyc12g056420.1, Solyc03g111150.2, Solyc04g010120.2, Solyc04g079410.2, Solyc03g116660.2, Solyc05g015420.2, VPE5, Solyc09g050110.1, Solyc01g017510.1, Solyc04g079420.2, Solyc00g041200.1, Solyc10g080440.1, Solyc08g007990.2, Solyc02g078880.2, Solyc05g013360.2,
Solyc05g045810.1, Solyc10g055570.1, Solyc09g018960.2, Solyc06g054220.2, Solyc06g076790.1, Solyc01g103490.2, Solyc01g091420.1, Solyc07g052310.1, Solyc05g012480.2, Solyc02g083940.2, Solyc11g066100.1, Solyc05g052420.1, Solyc09g075060.2, Solyc04g072020.2, Solyc04g080380.2, Solyc11g073270.1, Solyc09g097850.1, Solyc12g014550.1, Solyc01g073920.2, Solyc11g068830.1, Solyc01g103160.2, ABCG43, Solyc11g010650.2, Solyc08g005020.2, Solyc06g066110.1,
DHS, Solyc02g078550.2, Solyc09g074420.2, Solyc07g062730.1, Solyc04g017710.2, Solyc09g018830.2, Solyc08g005060.2, Solyc03g093860.1, Solyc05g005690.1, Solyc11g071240.1, Solyc01g106790.2, ACI13, Solyc10g085050.1, Solyc11g011010.1, Solyc06g052080.2, BOP1, Solyc02g085490.1, Solyc08g078220.2, Solyc03g096770.1, Solyc11g012440.1, Solyc02g087710.2, Solyc08g080530.1, Solyc07g049560.2, Solyc10g083990.1, Solyc03g118240.2,
Solyc12g038530.1, Solyc05g007600.1, Solyc12g042580.1, Solyc01g007610.2, PDH, Solyc00g020000.1, Solyc01g090500.2, Solyc06g053580.2, Solyc11g056480.1, Solyc04g077430.2, Solyc03g112150.1, Solyc03g121620.1, Solyc11g011860.1, Solyc07g051880.1, Solyc09g050100.1, Solyc06g063160.1, Solyc12g013510.1, Solyc11g069170.1, Solyc01g016410.2, ZEP, Solyc11g068900.1, Solyc07g017660.1, Solyc09g019970.2, Solyc01g108840.2, Solyc02g085810.2,
Solyc05g026380.1, Solyc10g007680.2, Solyc07g049730.2, Solyc06g065020.2, Solyc01g079680.2, Solyc07g045150.2, Solyc08g083380.2, Solyc03g111020.2, Solyc04g080860.1, Solyc07g065200.2, Solyc05g045760.1, Solyc05g018750.2, Solyc11g010240.1, Solyc12g096500.1, Solyc02g079390.2, Solyc11g056400.1, Solyc02g085660.1, Solyc08g065950.1, Solyc06g007700.2, Solyc03g113240.2, Solyc02g092430.1, Solyc01g007770.2, CIPK6, Solyc09g075280.1, Solyc12g098520.1,
MKK2, Solyc10g055580.1, Solyc11g066560.1, Solyc04g076940.2, Solyc07g021700.2, Solyc06g074040.1, CycA1, Solyc08g076080.2, Solyc06g076870.2, Solyc09g092240.2, Solyc05g006120.2, Solyc11g017390.1, Solyc02g081530.1, Solyc00g019730.1, ArcA1, Solyc07g019670.2, RPS25, Solyc03g111210.2, Solyc02g079360.1, Solyc12g096780.1, Solyc06g083420.1, Solyc08g078320.2, GWD, Solyc12g089310.1, Solyc09g057810.1,
Solyc08g065940.2, Solyc03g118800.2, Solyc10g085190.1, Solyc11g013760.1, Solyc12g042750.1, Solyc11g010390.1, Solyc00g007180.1, Solyc07g064340.2, Solyc11g068460.1, Solyc03g096640.2, Solyc10g081040.1, Solyc02g067860.2, Solyc11g012280.1, Solyc02g081280.1, SAMDC, Solyc09g009140.2, Solyc06g048950.2, Solyc01g090650.1, Solyc05g006690.2, BAM1, Solyc06g075640.1, ARF2B, Solyc09g091400.2, Solyc07g054810.1, Solyc06g082370.2,
Solyc04g050370.1, Solyc08g083080.2, Solyc06g066610.2, Solyc11g071660.1, Solyc04g078420.1, Solyc04g008450.2, Solyc06g075800.1, Solyc10g074650.1, Solyc01g007710.2, Solyc01g096210.2, Solyc10g055700.1, Solyc04g010000.2, Solyc11g056640.1, Solyc11g008360.1, Solyc11g042640.1, Solyc11g039830.1, Solyc01g007680.1, Solyc12g042340.1, Solyc08g066130.1, Solyc06g036780.2, Solyc05g052170.2, Solyc06g064920.1, Solyc12g056340.1, Solyc08g075910.1, Solyc09g091420.2,
Solyc01g109840.2, Solyc11g073190.1, Solyc09g007250.2, Solyc12g017690.1, Solyc03g118020.2, Solyc04g007640.2, Solyc01g066560.2, Solyc09g010650.1, Solyc10g076930.1, Solyc04g008860.2, Solyc11g068870.1, Solyc02g021670.1, Solyc02g062590.2, H2B-3, Solyc11g008580.1, KN1, Solyc06g007250.2, Solyc07g042700.2, Solyc00g014830.2, Solyc01g091000.2, Solyc06g072070.1, Solyc04g005270.1, MBF1a, Solyc07g008530.1, Solyc11g030910.1,
Solyc03g115490.1, Solyc12g014030.1, Solyc03g117940.2, Solyc12g010910.1, Solyc01g096650.2, Solyc02g089780.2, Solyc04g039840.1, Solyc09g091160.1, Solyc11g071750.1, Solyc02g085210.1, Solyc07g065170.2, Solyc01g010950.2, Solyc05g054730.2, Solyc03g117720.2, Solyc06g050950.2, Solyc04g055050.1, Solyc11g030800.1, Solyc03g058390.1, Solyc01g006780.2, Solyc05g013880.1, Solyc10g045400.1, Solyc10g079100.1, Solyc01g099840.2, Solyc12g027750.1, Solyc06g071010.2,
Solyc06g053420.2, Solyc11g030900.1, Solyc07g007040.2, Solyc04g016010.2, Solyc11g016990.1, Solyc09g064200.2, Solyc06g069510.2, Solyc06g072830.2, Solyc10g012090.1, Solyc12g005500.1, Solyc02g069160.2, Solyc04g049240.1, AFRR, Solyc07g047720.2, Solyc04g080640.1, Solyc12g089100.1, Solyc02g092040.1, Solyc05g012130.2, Solyc10g080080.1, Solyc07g051920.1, Solyc11g013530.1, OFP15, Solyc01g104520.1, Solyc12g009030.1, Solyc05g025570.1,
Solyc11g018560.1, Solyc02g093130.1, Solyc11g066730.1, Solyc12g013820.1, Solyc10g054570.1, Solyc11g071930.1, Solyc06g084510.2, Solyc11g021140.1, Solyc08g013810.1, Solyc06g036220.1, Solyc10g079430.1, Solyc10g083730.1, Solyc03g116990.1, Solyc11g005050.1, Solyc07g065540.1, Solyc06g076700.1, Solyc11g010190.1, Solyc00g014850.1, Solyc11g066460.1, Solyc05g012460.2, CYP734A8, Solyc11g013270.1, Solyc12g010900.1, Solyc06g043270.1, Solyc01g107410.2,
Solyc11g066780.1, Solyc01g088700.2, Solyc04g064750.1, Solyc04g083000.1, Solyc11g068550.1, Solyc03g112820.2, Solyc08g067980.1, Solyc03g093980.1, Solyc02g087720.1, Solyc11g070030.1, Solyc12g099710.1, Solyc05g053250.2, Solyc01g091930.2, Solyc01g081070.2, Solyc01g099750.2, Solyc03g043880.2, Solyc00g207960.1, Solyc04g082940.2, Solyc10g011880.1, Solyc10g079370.1, Solyc05g014410.1, Solyc03g006310.2, Solyc08g079590.1, Solyc12g036720.1, Solyc05g054520.2,
AMT1-1, Solyc02g087630.2, Solyc12g087950.1, Solyc01g007620.2, Solyc01g068020.2, Solyc04g054180.2, Solyc04g079440.2, Solyc07g005440.1, Solyc08g045880.1, Solyc07g063960.2, Solyc01g090680.2, Solyc03g113230.1, Solyc12g006480.1, csn5, Solyc06g065510.2, Solyc11g007670.1, Solyc04g077940.2, Solyc05g051420.1, Solyc03g121960.2, Solyc10g079840.1, Solyc09g075990.2, Solyc08g023500.2, ABCF6, Solyc05g051000.2, Solyc07g045240.2,
Solyc08g074570.1, Solyc03g005310.2, Solyc08g007170.1, Solyc12g042900.1, Solyc09g075780.1, Solyc11g007770.1, Solyc03g083210.2, Solyc07g065760.1, Solyc06g084480.2, Solyc03g111850.2, Solyc12g036630.1, Solyc09g006000.2, Solyc05g045860.1, Solyc12g096010.1, Solyc03g122030.1, Solyc12g094510.1, Solyc07g006790.2, Solyc06g005490.2, Solyc06g081980.1, Solyc12g099410.1, PT4, Solyc10g049260.1, Solyc01g087890.2, Solyc05g007440.2, Solyc11g071540.1,
Solyc02g092330.2, Solyc07g008270.2, Solyc04g050360.1, Solyc04g072140.2, Solyc10g050850.1, IAA9, Solyc00g217960.1, Solyc02g088350.2, Solyc11g010180.1, Solyc12g044570.1, Solyc06g010060.1, Solyc11g022390.1, Solyc09g008470.2, Solyc12g056830.1, Solyc01g104490.2, Solyc10g055520.1, Solyc01g028860.2, Solyc09g007600.1, Solyc09g089870.2, TCP16, Solyc06g048530.2, Solyc02g072080.1, Solyc10g080110.1, Solyc06g008210.2, Solyc06g054290.1,
Solyc01g103200.2, Solyc01g107870.2, Solyc04g078630.2, Solyc10g083920.1, Solyc10g080070.1, Solyc06g068400.2, Solyc01g058590.1, Solyc11g006700.1, Solyc10g084550.1, Solyc08g082590.2, Solyc08g005930.1, Solyc02g090500.2, Solyc01g087040.2, MSH1, Solyc02g068750.1, Solyc11g007080.1, Solyc04g050900.1, Solyc10g049890.1, Solyc08g061590.2, Solyc01g007190.2, Solyc08g013790.1, Solyc06g031680.2, Solyc07g054470.1, Solyc01g008280.2, Solyc09g011240.2,
Solyc11g073280.1, Solyc04g074550.2, Solyc03g116490.1, Solyc09g007650.1, Solyc07g064520.2, Solyc03g124050.2, Solyc00g201060.1, Solyc07g066560.1, Solyc12g099500.1, Solyc07g045170.2, Solyc08g082730.2, Solyc07g055910.2, Solyc03g123660.2, Solyc05g045820.1, Solyc11g069940.1, Solyc08g067050.2, Solyc05g054790.1, Solyc07g066190.1, Solyc10g086120.1, Solyc10g055390.1, Solyc01g105980.2, Solyc09g007230.2, Solyc11g006480.1, GGH3, Solyc10g006140.2,
Solyc12g007200.1, Solyc09g009440.1, Solyc11g021150.1, Solyc10g085970.1, Solyc06g076650.2, Solyc12g005050.1, Solyc04g056350.1, Solyc07g055170.1, Solyc11g070050.1, Solyc01g100660.2, Solyc12g038990.1, Solyc09g008860.2, Solyc12g013550.1, abz1, Solyc05g013480.2, Solyc05g015500.2, Solyc03g113750.1, Solyc11g044630.1, Solyc08g067190.2, Solyc03g119930.1, Solyc05g045910.1, Solyc10g076660.1, Solyc01g006160.2, Solyc08g006660.1, Solyc12g035650.1,
Solyc06g067880.2, Solyc02g082740.1, Solyc05g005590.2, Solyc00g125980.1, Solyc05g054780.1, Solyc10g085020.1, Solyc07g063890.2, Solyc08g041890.2, Solyc12g044800.1, Solyc04g077950.2, Solyc11g072840.1, Solyc04g077870.2, Solyc09g015140.2, Solyc11g008800.1, Solyc07g047950.1, Solyc08g082020.2, Solyc07g054840.2, Solyc04g026220.2, Solyc05g045900.1, Solyc02g090870.1, Solyc11g072650.1, Solyc10g083230.1, Solyc04g078490.1, Solyc11g007640.1, Solyc08g082270.2,
Solyc04g072230.2, Solyc05g007590.2, Solyc01g095280.2, Solyc09g011860.2, Solyc04g077670.2, Solyc03g120140.2, Solyc04g072510.2, Solyc03g063080.1, Solyc04g077130.1, Solyc01g007700.2, Solyc00g245200.1, Solyc12g099280.1, Solyc10g079850.1, Solyc12g044640.1, Solyc10g084510.1, Solyc12g096210.1, Solyc09g089910.1, Solyc08g081110.2, Solyc06g075310.2, Solyc10g005280.1, Solyc06g083200.1, Solyc12g044850.1, Solyc10g047210.1, Solyc01g073740.2, Solyc02g094210.1,
Solyc10g081680.1, Solyc01g097730.2, Solyc02g079270.2, Solyc02g085860.2, Solyc05g006080.1, Solyc01g008020.2, Solyc04g074280.1, Solyc10g079970.1, Solyc11g013260.1, Solyc08g075950.1, Solyc04g079570.1, Solyc01g007720.2, Solyc06g051540.2, Solyc01g006980.2, Solyc11g006760.1, Solyc09g015130.2, Solyc03g116010.1, Solyc03g007740.2, Solyc05g045730.1, Solyc01g096290.2, Solyc11g032230.1, Solyc00g007080.2, Solyc10g055610.1, Solyc01g088820.2, Solyc07g064230.2,
Solyc09g014160.1, Solyc12g017830.1, Solyc06g074610.1, Solyc03g063880.2, Solyc12g068070.1, Solyc06g071030.2, Solyc00g112810.1, Solyc12g009160.1, Solyc08g007770.2, Solyc09g091230.2, Solyc02g085850.1, Solyc06g076110.1, Solyc01g017500.1, Solyc06g084290.2, Solyc02g092740.1, Solyc09g082770.2, Solyc11g007710.1, Solyc12g098630.1, Solyc02g065470.1, Solyc11g008000.1, Solyc11g022470.1, Solyc06g036430.2, Solyc01g087020.2, Solyc03g034270.2, Solyc11g071950.1,
Solyc01g080670.2, Solyc12g096470.1, Solyc02g093240.1, Solyc00g069880.2, Solyc02g071120.2, Solyc01g056400.1, Solyc03g113190.1, Solyc03g025180.2, Solyc09g059430.2, Solyc06g007620.2, Solyc02g063380.1, Solyc12g006190.1, Solyc02g038690.1, Solyc10g045170.1, Solyc02g070690.1, Solyc01g010570.2, Solyc03g116900.2, Solyc05g008420.2, Solyc03g114040.2, Solyc01g108920.2, SAP10, Solyc05g025710.1, Solyc12g070100.1, Solyc10g084800.1, Solyc03g097350.2,
Solyc02g083850.2, Solyc02g088660.2, Solyc07g065500.1, Solyc12g087790.1, Solyc04g054170.2, Solyc04g014410.2, Solyc08g007330.2, Solyc01g079090.2, Solyc04g080150.1, Solyc08g068330.2, Solyc02g078620.1, LAT61, Solyc11g056300.1, Solyc03g119950.1, Solyc09g090480.2, Solyc11g066850.1, Solyc12g013810.1, Solyc02g083430.1, Solyc07g053700.2, Solyc06g082840.2, Solyc02g085310.2, Solyc05g011820.1, Solyc12g038920.1, Solyc11g008290.1, Solyc06g062990.1,
Solyc11g051190.1, Solyc09g092250.2, Solyc06g060260.2, Solyc10g050890.1, Solyc11g006080.1, Solyc11g013550.1, Solyc07g055100.2, Solyc02g091410.2, Solyc00g052530.2, Solyc03g113630.2, Solyc10g084100.1, Solyc03g044430.2, Solyc05g052840.1, Solyc06g068100.1, Solyc12g009500.1, Solyc08g080460.1, GRAS10, APX6, Solyc01g088380.1, Solyc01g087230.2, Solyc10g079890.1, Solyc02g090570.2, Solyc02g085540.1, Solyc01g107460.2, Solyc02g092990.1,
Solyc11g021130.1, Solyc02g093950.2, Solyc12g038200.1, Solyc10g019260.1, Solyc01g103640.2, Solyc11g056390.1, Solyc01g108620.2, Solyc01g107580.2, Solyc04g011380.2, Solyc07g063900.2, Solyc11g010560.1, Solyc10g048060.1, Solyc03g119810.1, Solyc11g030390.1, Solyc03g093990.2, Solyc03g114310.2, Solyc04g056320.1, Solyc12g013870.1, Solyc10g044450.1, Solyc09g009820.2, Solyc04g080450.1, Solyc07g041750.2, Solyc07g015970.1, Solyc01g108420.2, Solyc08g065230.1,
Solyc12g096480.1, CAB12, Solyc01g101000.2, Solyc11g038340.1, Solyc08g029260.1, Solyc06g073850.1, Solyc11g064800.1, Solyc03g121380.2, Solyc06g074050.1, Solyc08g062140.1, Solyc02g063350.1, Solyc05g045870.1, Solyc10g081230.1, Solyc11g011480.1, Solyc08g014170.1, Solyc10g054560.1, Solyc06g075300.1
